A KEGG organism pathway
Organism: Gymnodraco acuticeps (Eukaryotes > Animals > Fishes > other Teleostei)
Derived from the reference map by orthology, which does not show that the pathway is active here.

Reactions
  OPC8-CoA => trans-2-Enoyl-OPC8-CoA. OPC8-CoA + FAD <=> trans-2-Enoyl-OPC8-CoA + FADH2 (R07888, EC 1.3.3.6). Catalysed by acyl-CoA oxidase: acox1 (117537963), acox3 (117556564).
  3-Oxo-OPC8-CoA => OPC6-CoA. OPC6-CoA + Acetyl-CoA <=> CoA + 3-Oxo-OPC8-CoA (R07891, EC 2.3.1.16). Catalysed by acetyl-CoA acyltransferase 1: acaa1 (117533558).
  OPC6-CoA => trans-2-Enoyl-OPC6-CoA. OPC6-CoA + FAD <=> trans-2-Enoyl-OPC6-CoA + FADH2 (R07892, EC 1.3.3.6). Catalysed by acyl-CoA oxidase: acox1, acox3.
  3-Oxo-OPC6-CoA => OPC4-CoA. OPC4-CoA + Acetyl-CoA <=> CoA + 3-Oxo-OPC6-CoA (R07895, EC 2.3.1.16). Catalysed by acetyl-CoA acyltransferase 1: acaa1.
  OPC4-CoA => trans-2-Enoyl-OPC4-CoA. OPC4-CoA + FAD <=> trans-2-Enoyl-OPC4-CoA + FADH2 (R07896, EC 1.3.3.6). Catalysed by acyl-CoA oxidase: acox1, acox3.
  3-Oxo-OPC4-CoA => (+)-7-Isojasmonic acid CoA. (+)-7-Isojasmonic acid CoA + Acetyl-CoA <=> CoA + 3-Oxo-OPC4-CoA (R07899, EC 2.3.1.16). Catalysed by acetyl-CoA acyltransferase 1: acaa1.
  (9Z,12Z,15Z)-Octadecatrienoic acid => Stearidonic acid. (9Z,12Z,15Z)-Octadecatrienoic acid + Reduced acceptor + Oxygen <=> Stearidonic acid + Acceptor + 2 H2O (R07861, EC 1.14.19.-). Catalysed by acyl-CoA 6-desaturase (Delta-6 desaturase): fads2 (117538871).
  Phosphatidylcholine => (9Z,12Z,15Z)-Octadecatrienoic acid. Phosphatidylcholine + H2O <=> 1-Acyl-sn-glycero-3-phosphocholine + (9Z,12Z,15Z)-Octadecatrienoic acid (R07859, EC 3.1.1.4). Catalysed by secretory phospholipase A2: proca1 (117540382), pla2g12b (117542199), pla2g1b (117543964), zgc:92162 (117548337), pla2g3 (117551255), 117554923, 117554926, 117554927, pla2g12a (117555362), 117562495; phospholipase B1, membrane-associated: 117548758, plb1 (117553146), si:dkey-177p2.18 (117558855); cytosolic phospholipase A2: pla2g4ab (117542413); HRAS-like suppressor 3: 117543545, 117558897.
  Phosphatidylcholine => (9Z,12Z,15Z)-Octadecatrienoic acid. Phosphatidylcholine + H2O <=> 2-Acyl-sn-glycero-3-phosphocholine + (9Z,12Z,15Z)-Octadecatrienoic acid (R07860, EC 3.1.1.32). Catalysed by HRAS-like suppressor 3: 117543545, 117558897.

This pathway is alpha-Linolenic acid metabolism - Gymnodraco acuticeps.
KEGG pathway gacu00592
Class: Metabolism > Lipid metabolism
